Fatty acids biosynthesis in Maribius THAF1

Genome GCF_009363795.1 (Alphaproteobacteria); 14 of 15 orthologous groups present.

- AccA, Acetyl-CoA carboxylase alpha subunit (COG0825; EC 6.4.1.2): FIU81_RS13985 (WP_124110469.1, 318 aa)
  hydrogencarbonate + acetyl-CoA + ATP = malonyl-CoA + ADP + phosphate + H(+)
- AccB, Biotin carboxyl carrier protein (COG0511): FIU81_RS10830 (WP_124112251.1, 160 aa)
- AccD, Acetyl-CoA carboxylase beta subunit (COG0777; EC 6.4.1.2): FIU81_RS00115 (WP_124110030.1, 312 aa)
  hydrogencarbonate + acetyl-CoA + ATP = malonyl-CoA + ADP + phosphate + H(+)
- FabD, Malonyl CoA-acyl carrier protein transacylase (COG0331; EC 2.3.1.39): FIU81_RS06005 (WP_124112659.1, 312 aa)
  holo-[ACP] + malonyl-CoA = malonyl-[ACP] + CoA
- FabH, 3-oxoacyl-[acyl-carrier-protein] synthase III (COG0332; EC 2.3.1.41;EC 2.3.1.180): FIU81_RS05735 (WP_124112613.1, 324 aa)
  a fatty acyl-[ACP] + malonyl-[ACP] + H(+) = a 3-oxoacyl-[ACP] + holo-[ACP] + CO2; malonyl-[ACP] + acetyl-CoA + H(+) = 3-oxobutanoyl-[ACP] + CO2 + CoA
- FabG, 3-oxoacyl-[acyl-carrier-protein] reductase (COG1028; EC 1.1.1.100): FIU81_RS00420 (WP_254696069.1, 241 aa), FIU81_RS00685 (WP_124109956.1, 232 aa), FIU81_RS02545 (WP_216644272.1, 251 aa), FIU81_RS02675 (WP_124111396.1, 268 aa), FIU81_RS03490 (WP_124111897.1, 253 aa), FIU81_RS04160 (WP_124112023.1, 252 aa), FIU81_RS06010 (WP_124112660.1, 245 aa), FIU81_RS06630 (WP_124112775.1, 259 aa), FIU81_RS07025 (WP_124112848.1, 257 aa), FIU81_RS07380 (WP_124112928.1, 255 aa), FIU81_RS08180 (WP_124112522.1, 222 aa), FIU81_RS08185 (WP_124112523.1, 233 aa), FIU81_RS08300 (WP_124112193.1, 254 aa), FIU81_RS08585 (WP_124113170.1, 248 aa), FIU81_RS09650 (WP_124111739.1, 255 aa), FIU81_RS10910 (WP_124112263.1, 252 aa), FIU81_RS12005 (WP_124111250.1, 253 aa), FIU81_RS12235 (WP_124111210.1, 257 aa), FIU81_RS13110 (WP_124110644.1, 240 aa), FIU81_RS13170 (WP_124110633.1, 250 aa), FIU81_RS13745 (WP_124110529.1, 240 aa), FIU81_RS14415 (WP_124110384.1, 285 aa), FIU81_RS14420 (WP_124110383.1, 264 aa)
  a (3R)-hydroxyacyl-[ACP] + NADP(+) = a 3-oxoacyl-[ACP] + NADPH + H(+)
- FabA, 3-hydroxymyristoyl/3-hydroxydecanoyl-[acyl carrier protein] dehydratase (COG0764; EC 4.2.1.59): FIU81_RS09160 (WP_124111833.1, 150 aa), FIU81_RS12100 (WP_124111234.1, 169 aa)
  a (3R)-hydroxyacyl-[ACP] = a (2E)-enoyl-[ACP] + H2O
- FabI, Enoyl-[acyl-carrier-protein] reductase (COG0623; EC 1.3.1.9): FIU81_RS06800 (WP_124112806.1, 267 aa), FIU81_RS12110 (WP_124111232.1, 263 aa)
  a 2,3-saturated acyl-[ACP] + NAD(+) = a (2E)-enoyl-[ACP] + NADH + H(+)
- FabB, 3-oxoacyl-[acyl-carrier-protein] synthase (COG0304; EC 2.3.1.41): FIU81_RS06025 (WP_124112663.1, 418 aa), FIU81_RS07560 (WP_124112972.1, 402 aa), FIU81_RS12105 (WP_124111233.1, 409 aa)
  a fatty acyl-[ACP] + malonyl-[ACP] + H(+) = a 3-oxoacyl-[ACP] + holo-[ACP] + CO2
- PaaJ, Acetyl-CoA acetyltransferase (COG0183; EC 2.3.1.9): FIU81_RS01325 (WP_124111055.1, 403 aa), FIU81_RS04155 (WP_124112022.1, 388 aa), FIU81_RS04805 (WP_124112363.1, 392 aa), FIU81_RS08610 (WP_124113161.1, 393 aa), FIU81_RS13755 (WP_124110527.1, 391 aa), FIU81_RS14785 (WP_124110316.1, 392 aa)
  2 acetyl-CoA = acetoacetyl-CoA + CoA
- FadB, 3-hydroxyacyl-CoA dehydrogenase (COG1250; EC 1.1.1.35): FIU81_RS01320 (WP_124111056.1, 735 aa), FIU81_RS04810 (WP_124112364.1, 689 aa), FIU81_RS08650 (WP_124113147.1, 290 aa), FIU81_RS12635 (WP_124110728.1, 291 aa)
  a (3S)-3-hydroxyacyl-CoA + NAD(+) = a 3-oxoacyl-CoA + NADH + H(+)
- CaiD, Enoyl-CoA hydratase/carnithine racemase (COG1024; EC 4.2.1.17;EC 4.2.1.149): FIU81_RS01320 (WP_124111056.1, 735 aa), FIU81_RS04785 (WP_124112359.1, 261 aa), FIU81_RS04810 (WP_124112364.1, 689 aa), FIU81_RS05815 (WP_124112625.1, 267 aa), FIU81_RS05890 (WP_124112640.1, 258 aa), FIU81_RS07315 (WP_254696023.1, 260 aa), FIU81_RS08595 (WP_124113167.1, 266 aa), FIU81_RS08630 (WP_124113153.1, 252 aa), FIU81_RS10500 (WP_124111589.1, 333 aa), FIU81_RS14835 (WP_124110309.1, 198 aa), FIU81_RS16255 (WP_124110053.1, 258 aa)
  (1) a 4-saturated-(3S)-3-hydroxyacyl-CoA = a (3E)-enoyl-CoA + H2O. (2) a (3S)-3-hydroxyacyl-CoA = a (2E)-enoyl-CoA + H2O; (R)-carnitinyl-CoA = crotonobetainyl-CoA + H2O
- CaiA, Acyl-CoA dehydrogenase (COG1960; EC 1.3.99.-): FIU81_RS01340 (WP_124111052.1, 592 aa), FIU81_RS04165 (WP_172971392.1, 398 aa), FIU81_RS04775 (WP_124112357.1, 403 aa), FIU81_RS04795 (WP_124112361.1, 374 aa), FIU81_RS04800 (WP_124112362.1, 398 aa), FIU81_RS04865 (WP_254696001.1, 391 aa), FIU81_RS05415 (WP_124112555.1, 388 aa), FIU81_RS06405 (WP_124112733.1, 387 aa), FIU81_RS06890 (WP_124112823.1, 533 aa), FIU81_RS08645 (WP_124113148.1, 391 aa), FIU81_RS10495 (WP_124111590.1, 379 aa), FIU81_RS12685 (WP_124110718.1, 563 aa), FIU81_RS13920 (WP_124110487.1, 567 aa)
- AcpP, Acyl carrier protein (COG0236): FIU81_RS06015 (WP_124112661.1, 79 aa), FIU81_RS07565 (WP_124112974.1, 87 aa)
Not found in this genome: AccC (COG0439)
